Organism: Boechera stricta
Source: PlantRegMap
Method: promoter scan with the factor's binding motif, no further support

Genes with the motif in their promoter (572):
Bostr.15697s0266 Bostr.6251s0136 Bostr.5763s0053 Bostr.26675s0046 Bostr.18308s0001 Bostr.0568s0001 Bostr.18473s0206 Bostr.10273s0152 Bostr.25463s0234 Bostr.10273s0195 Bostr.25993s0284 Bostr.7128s0225 Bostr.3359s0179 Bostr.20129s0037 Bostr.19424s0253 Bostr.15697s0260 Bostr.20129s0226 Bostr.13129s0424 Bostr.30275s0348 Bostr.26959s0370 Bostr.1460s0010 Bostr.8169s0003 Bostr.26527s0307 Bostr.10689s0134 Bostr.29827s0207
Bostr.30275s0018 Bostr.29514s0020 Bostr.10040s0298 Bostr.29981s0002 Bostr.23794s0115 Bostr.18473s0334 Bostr.26675s0396 Bostr.25993s0556 Bostr.25993s0277 Bostr.13175s0090 Bostr.29827s0166 Bostr.28625s0237 Bostr.0124s0150 Bostr.0556s0154 Bostr.13671s0048 Bostr.12659s0288 Bostr.19424s0143 Bostr.7867s0786 Bostr.29223s0163 Bostr.6251s0142 Bostr.13158s0004 Bostr.25463s0030 Bostr.13671s0415 Bostr.20129s0268 Bostr.3148s0124
Bostr.15697s0257 Bostr.3877s0060 Bostr.10479s0001 Bostr.19046s0076 Bostr.7182s0001 Bostr.20129s0389 Bostr.15654s0062 Bostr.26959s0395 Bostr.18473s0081 Bostr.6773s0006 Bostr.28830s0002 Bostr.10040s0204 Bostr.19424s0254 Bostr.6758s0017 Bostr.10273s0206 Bostr.7200s0005 Bostr.3359s0131 Bostr.19046s0064 Bostr.2570s0220 Bostr.7128s0612 Bostr.0697s0064 Bostr.23794s0145 Bostr.19424s0158 Bostr.6251s0004 Bostr.7867s1012
Bostr.6864s0148 Bostr.22157s0124 Bostr.7128s0476 Bostr.26527s0418 Bostr.13129s0472 Bostr.7867s0818 Bostr.19424s0542 Bostr.23997s0010 Bostr.7867s1259 Bostr.12659s0022 Bostr.28243s0029 Bostr.15697s0330 Bostr.22157s0064 Bostr.13404s0028 Bostr.30222s0001 Bostr.26833s0241 Bostr.29827s0034 Bostr.26959s0238 Bostr.13129s0395 Bostr.21554s0018 Bostr.26833s0289 Bostr.26326s0010 Bostr.7128s0365 Bostr.29514s0002 Bostr.0124s0196
Bostr.18473s0093 Bostr.0568s0349 Bostr.20129s0058 Bostr.13158s0268 Bostr.15697s0392 Bostr.0556s0252 Bostr.7200s0174 Bostr.0556s0118 Bostr.7867s1600 Bostr.22252s0281 Bostr.10040s0308 Bostr.10273s0424 Bostr.10273s0264 Bostr.19046s0095 Bostr.7867s0609 Bostr.2570s0015 Bostr.2570s0029 Bostr.7867s1604 Bostr.7867s1406 Bostr.26527s0397 Bostr.26527s0453 Bostr.9928s0006 Bostr.5325s0043 Bostr.19046s0096 Bostr.25525s0001
Bostr.13158s0224 Bostr.2128s0081 Bostr.13208s0028 Bostr.7867s1523 Bostr.19424s0223 Bostr.3359s0070 Bostr.13671s0265 Bostr.0697s0054 Bostr.28243s0014 Bostr.13129s0339 Bostr.3288s0138 Bostr.0568s0131 Bostr.5325s0063 Bostr.14018s0001 Bostr.19046s0093 Bostr.22157s0057 Bostr.2902s0223 Bostr.2902s0236 Bostr.27991s0091 Bostr.7867s0103 Bostr.1774s0010 Bostr.25542s0191 Bostr.2021s0131 Bostr.14496s0001 Bostr.0597s0209
Bostr.0556s0424 Bostr.3751s0031 Bostr.7128s0187 Bostr.25371s0001 Bostr.26833s0282 Bostr.10273s0109 Bostr.1460s0060 Bostr.25993s0045 Bostr.25849s0019 Bostr.3359s0011 Bostr.10064s0022 Bostr.26833s0416 Bostr.7128s0413 Bostr.9345s0035 Bostr.22157s0065 Bostr.6864s0228 Bostr.26833s0126 Bostr.30275s0056 Bostr.0597s0072 Bostr.29223s0031 Bostr.10040s0255 Bostr.5325s0114 Bostr.25463s0133 Bostr.22495s0006 Bostr.11793s0103
Bostr.20055s0001 Bostr.10199s0011 Bostr.26326s0067 Bostr.10273s0343 Bostr.15697s0243 Bostr.21524s0002 Bostr.0556s0065 Bostr.29827s0253 Bostr.3148s0069 Bostr.9345s0063 Bostr.13129s0132 Bostr.26675s0065 Bostr.21132s0013 Bostr.10273s0390 Bostr.10040s0249 Bostr.23794s0499 Bostr.29044s0004 Bostr.28625s0264 Bostr.13671s0188 Bostr.25463s0317 Bostr.10089s0024 Bostr.13208s0047 Bostr.7867s1522 Bostr.19424s0241 Bostr.12659s0072
Bostr.8169s0018 Bostr.0568s0496 Bostr.26833s0533 Bostr.30057s0093 Bostr.3148s0132 Bostr.30275s0231 Bostr.3359s0081 Bostr.7867s0817 Bostr.19424s0045 Bostr.26959s0239 Bostr.0556s0740 Bostr.2128s0008 Bostr.3053s0014 Bostr.13083s0021 Bostr.7128s0231 Bostr.12659s0152 Bostr.29827s0049 Bostr.3279s0037 Bostr.13671s0363 Bostr.29044s0090 Bostr.29514s0026 Bostr.12302s0003 Bostr.7128s0062 Bostr.26675s0379 Bostr.7128s0508
Bostr.8647s0001 Bostr.5022s0113 Bostr.7867s1376 Bostr.19324s0001 Bostr.15774s0205 Bostr.20129s0355 Bostr.19046s0035 Bostr.18473s0304 Bostr.18351s0437 Bostr.21554s0014 Bostr.25570s0006 Bostr.19424s0236 Bostr.0556s0787 Bostr.12659s0129 Bostr.1040s0032 Bostr.24399s0050 Bostr.26675s0294 Bostr.19424s0697 Bostr.26527s0312 Bostr.26675s0177 Bostr.7128s0113 Bostr.7128s0138 Bostr.2902s0091 Bostr.5252s0001 Bostr.13671s0368
Bostr.13671s0176 Bostr.13129s0499 Bostr.23794s0380 Bostr.13129s0356 Bostr.26959s0197 Bostr.20129s0169 Bostr.26326s0112 Bostr.27144s0001 Bostr.26833s0285 Bostr.22252s0338 Bostr.26833s0757 Bostr.7867s1028 Bostr.6251s0161 Bostr.26833s0284 Bostr.19424s0424 Bostr.3053s0011 Bostr.25219s0433 Bostr.17584s0004 Bostr.30275s0077 Bostr.30057s0045 Bostr.17584s0022 Bostr.21132s0007 Bostr.26959s0196 Bostr.13158s0350 Bostr.0568s0302
Bostr.18351s0417 Bostr.19424s0224 Bostr.28243s0068 Bostr.0597s0065 Bostr.29827s0032 Bostr.3148s0271 Bostr.19424s0650 Bostr.28625s0109 Bostr.1460s0106 Bostr.2902s0122 Bostr.7867s0981 Bostr.13671s0029 Bostr.12659s0374 Bostr.30275s0469 Bostr.26527s0310 Bostr.19046s0092 Bostr.22495s0009 Bostr.7522s0001 Bostr.25463s0337 Bostr.7128s0477 Bostr.2902s0054 Bostr.26675s0249 Bostr.19046s0094 Bostr.12659s0059 Bostr.13175s0072
Bostr.23794s0054 Bostr.18351s0017 Bostr.10040s0229 Bostr.10273s0205 Bostr.13175s0021 Bostr.12302s0150 Bostr.23794s0282 Bostr.0568s0026 Bostr.26959s0124 Bostr.3148s0201 Bostr.17584s0023 Bostr.25570s0005 Bostr.13129s0296 Bostr.3359s0097 Bostr.26675s0401 Bostr.4824s0014 Bostr.23794s0507 Bostr.7867s1150 Bostr.26675s0069 Bostr.7128s0457 Bostr.0597s0146 Bostr.5763s0054 Bostr.6864s0201 Bostr.2570s0044 Bostr.6864s0147
Bostr.19424s1092 Bostr.20129s0075 Bostr.13158s0155 Bostr.25219s0319 Bostr.23794s0556 Bostr.7867s0307 Bostr.25849s0002 Bostr.25993s0225 Bostr.7128s0240 Bostr.25004s0002 Bostr.25375s0026 Bostr.9638s0111 Bostr.11793s0096 Bostr.13671s0346 Bostr.7867s0844 Bostr.26675s0372 Bostr.22252s0333 Bostr.26527s0442 Bostr.2128s0056 Bostr.30275s0137 Bostr.12659s0097 Bostr.0568s0250 Bostr.6864s0018 Bostr.0568s0576 Bostr.28625s0128
Bostr.0556s0119 Bostr.7867s1445 Bostr.19046s0044 Bostr.25463s0085 Bostr.23794s0772 Bostr.3640s0163 Bostr.13175s0015 Bostr.6864s0008 Bostr.13083s0005 Bostr.7867s0795 Bostr.13671s0282 Bostr.7867s0680 Bostr.8169s0052 Bostr.10273s0060 Bostr.13671s0302 Bostr.0556s0592 Bostr.27991s0035 Bostr.2618s0044 Bostr.6773s0007 Bostr.0556s0603 Bostr.22252s0248 Bostr.6251s0052 Bostr.24399s0040 Bostr.3148s0080 Bostr.20129s0247
Bostr.10040s0238 Bostr.26326s0118 Bostr.15654s0011 Bostr.9638s0007 Bostr.23794s0078 Bostr.23794s0127 Bostr.12722s0002 Bostr.12659s0073 Bostr.14419s0005 Bostr.25993s0333 Bostr.7867s0387 Bostr.26326s0036 Bostr.29827s0094 Bostr.20129s0036 Bostr.26675s0207 Bostr.7867s0248 Bostr.27895s0109 Bostr.3640s0016 Bostr.7903s0171 Bostr.1040s0055 Bostr.5022s0053 Bostr.27895s0147 Bostr.12302s0154 Bostr.1460s0110 Bostr.10089s0006
Bostr.22539s0003 Bostr.0568s0573 Bostr.18351s0440 Bostr.4485s0001 Bostr.7200s0047 Bostr.27991s0211 Bostr.12659s0257 Bostr.23794s0854 Bostr.30057s0082 Bostr.7903s0081 Bostr.14547s0023 Bostr.13129s0320 Bostr.19424s0056 Bostr.7867s0919 Bostr.3279s0017 Bostr.7867s1072 Bostr.29223s0104 Bostr.25219s0483 Bostr.1460s0049 Bostr.28243s0031 Bostr.13158s0284 Bostr.1460s0157 Bostr.14547s0006 Bostr.15654s0096 Bostr.20505s0088
Bostr.17584s0021 Bostr.13671s0189 Bostr.10273s0146 Bostr.3359s0164 Bostr.7200s0185 Bostr.13175s0097 Bostr.13158s0032 Bostr.19046s0075 Bostr.15654s0033 Bostr.7128s0114 Bostr.25375s0018 Bostr.6251s0162 Bostr.29514s0047 Bostr.18473s0133 Bostr.27991s0028 Bostr.3148s0128 Bostr.23794s0809 Bostr.12659s0071 Bostr.18351s0308 Bostr.0556s0729 Bostr.29044s0028 Bostr.22000s0001 Bostr.25219s0075 Bostr.6864s0107 Bostr.0568s0108
Bostr.10689s0098 Bostr.7128s0551 Bostr.7867s0966 Bostr.22157s0037 Bostr.9345s0012 Bostr.0124s0110 Bostr.18351s0262 Bostr.29514s0015 Bostr.13208s0044 Bostr.22252s0339 Bostr.27991s0020 Bostr.2128s0069 Bostr.13671s0316 Bostr.11793s0061 Bostr.6251s0100 Bostr.22252s0342 Bostr.25004s0001 Bostr.20505s0039 Bostr.6864s0015 Bostr.26833s0800 Bostr.13671s0003 Bostr.18473s0389 Bostr.11585s0001 Bostr.19046s0043 Bostr.22157s0027
Bostr.2128s0040 Bostr.2021s0006 Bostr.13083s0056 Bostr.7867s1394 Bostr.2902s0041 Bostr.27991s0024 Bostr.13129s0137 Bostr.0568s0424 Bostr.7128s0337 Bostr.0568s0370 Bostr.21554s0013 Bostr.29514s0048 Bostr.25463s0347 Bostr.12302s0024 Bostr.25542s0121 Bostr.15654s0012 Bostr.7128s0496 Bostr.7365s0031 Bostr.26326s0156 Bostr.25993s0174 Bostr.26527s0344 Bostr.23794s0531 Bostr.13129s0042 Bostr.15654s0016 Bostr.18473s0051
Bostr.10689s0076 Bostr.6864s0217 Bostr.12659s0373 Bostr.26326s0152 Bostr.16620s0001 Bostr.19424s0403 Bostr.7867s1034 Bostr.19424s0471 Bostr.24399s0077 Bostr.10273s0467 Bostr.7200s0143 Bostr.12302s0114 Bostr.7867s0366 Bostr.27895s0050 Bostr.3279s0026 Bostr.3288s0183 Bostr.25219s0355 Bostr.20129s0337 Bostr.13671s0206 Bostr.3359s0165 Bostr.13158s0097 Bostr.0568s0132 Bostr.10273s0159 Bostr.27299s0001 Bostr.15697s0218
Bostr.2021s0057 Bostr.14419s0002 Bostr.0556s0402 Bostr.27895s0080 Bostr.6153s0001 Bostr.29044s0109 Bostr.7200s0029 Bostr.1774s0007 Bostr.5325s0113 Bostr.7867s0365 Bostr.12938s0001 Bostr.15774s0126 Bostr.14547s0005 Bostr.4824s0024 Bostr.19424s0954 Bostr.8169s0020 Bostr.25463s0043 Bostr.29827s0151 Bostr.29223s0164 Bostr.6864s0004 Bostr.0568s0518 Bostr.7867s0152 Bostr.15774s0163 Bostr.10273s0207 Bostr.19424s0128
Bostr.26326s0175 Bostr.9345s0038 Bostr.2983s0058 Bostr.26527s0386 Bostr.7903s0096 Bostr.7903s0085 Bostr.20129s0415 Bostr.15697s0113 Bostr.18351s0139 Bostr.0568s0297 Bostr.30275s0301 Bostr.24513s0011 Bostr.7867s1378 Bostr.2618s0043 Bostr.19424s1061 Bostr.3359s0052 Bostr.13671s0104 Bostr.2902s0336 Bostr.19424s0795 Bostr.7867s1355 Bostr.2902s0198 Bostr.25542s0163

Regulon: Bostr.29827s0238 targets
